MapMan bin: Lipid metabolism > lipid trafficking > endoplasmic reticulum-plasma membrane lipid transfer > lipid transfer protein (ORP3a)
Species: Beta vulgaris
Database: MapMan bin assignment (PLAZA 5.0)
Identifier: 5.8.1.1
Parent bin: Lipid metabolism > lipid trafficking > endoplasmic reticulum-plasma membrane lipid transfer

Genes assigned to this bin (2):
- EL10Ac7g16035
- EL10As1g23056
